Alpha-ribazole biosynthesis in Dialister succinatiphilus YIT 11850

Class: Nucleoside biosynthesis. Proteins placed by automatic annotation (unreviewed entries).

Sub-pathway: alpha-ribazole from 5,6-dimethylbenzimidazole
Step 1 of 2: nicotinate-nucleotide--dimethylbenzimidazole phosphoribosyltransferase (EC 2.4.2.21). Genes: HMPREF9453_00007 (H1CXB9), HMPREF9453_00008 (H1CXC0)
  5,6-dimethylbenzimidazole + nicotinate beta-D-ribonucleotide = alpha-ribazole 5'-phosphate + nicotinate + H(+) [RHEA:11196]
